Phvul.003G207700 targets
Phaseolus vulgaris, PlantRegMap

Method: promoter motif matches that lie in conserved elements or pass the FunTFBS conservation filter

Targets with a functional binding site (FunTFBS) (24):
Phvul.009G254500, Phvul.002G268100, Phvul.009G127200, Phvul.009G234100, Phvul.002G325400, Phvul.003G227000, Phvul.001G212400, Phvul.007G273000, Phvul.010G012500, Phvul.009G240100, Phvul.001G249400, Phvul.011G108600, Phvul.009G231200, Phvul.009G074700, Phvul.003G156600, Phvul.003G000100, Phvul.007G213700, Phvul.011G033800, Phvul.002G282300, Phvul.006G184500, Phvul.005G149100, Phvul.005G167000, Phvul.002G308300, Phvul.009G074600

Targets with a motif in a conserved element (162):
Phvul.010G165500, Phvul.008G252700, Phvul.006G093400, Phvul.011G032600, Phvul.003G048200, Phvul.011G054000, Phvul.006G077200, Phvul.002G310200, Phvul.007G096000, Phvul.003G121300, Phvul.006G214100, Phvul.003G270500, Phvul.005G012300, Phvul.008G141000, Phvul.009G258300, Phvul.001G097600, Phvul.006G108600, Phvul.002G270200, Phvul.011G049700, Phvul.005G111200, Phvul.010G113300, Phvul.009G156700, Phvul.011G035500, Phvul.002G184100, Phvul.002G148900,
Phvul.007G070500, Phvul.002G275600, Phvul.008G145200, Phvul.008G085900, Phvul.001G203300, Phvul.002G194200, Phvul.010G143000, Phvul.004G092100, Phvul.006G196100, Phvul.001G029700, Phvul.007G178800, Phvul.007G238700, Phvul.009G260800, Phvul.005G026300, Phvul.005G052800, Phvul.007G029800, Phvul.006G100200, Phvul.011G134600, Phvul.002G294400, Phvul.010G001800, Phvul.007G127800, Phvul.007G102600, Phvul.007G035900, Phvul.005G066900, Phvul.001G154700,
Phvul.010G066200, Phvul.007G025500, Phvul.007G204400, Phvul.008G097900, Phvul.002G322800, Phvul.009G202600, Phvul.009G180300, Phvul.002G246800, Phvul.006G015900, Phvul.007G065200, Phvul.001G258400, Phvul.011G086500, Phvul.011G092800, Phvul.005G047300, Phvul.002G042800, Phvul.002G307800, Phvul.007G209300, Phvul.002G081500, Phvul.002G317700, Phvul.010G155100, Phvul.010G115300, Phvul.009G205000, Phvul.006G164100, Phvul.007G094500, Phvul.009G000200,
Phvul.007G093400, Phvul.009G258200, Phvul.009G209400, Phvul.003G131400, Phvul.001G170500, Phvul.003G233800, Phvul.002G258200, Phvul.009G029800, Phvul.005G167900, Phvul.008G218900, Phvul.008G077000, Phvul.009G004700, Phvul.011G090700, Phvul.011G064000, Phvul.008G256100, Phvul.002G030000, Phvul.001G262200, Phvul.010G110300, Phvul.011G160400, Phvul.007G101000, Phvul.004G071700, Phvul.006G079300, Phvul.010G131100, Phvul.008G275700, Phvul.007G095500,
Phvul.011G053900, Phvul.001G150800, Phvul.002G167700, Phvul.005G155300, Phvul.004G169000, Phvul.003G102100, Phvul.002G252800, Phvul.002G299800, Phvul.008G172400, Phvul.003G132400, Phvul.011G028100, Phvul.007G044900, Phvul.002G218200, Phvul.003G165600, Phvul.002G040300, Phvul.001G193200, Phvul.008G014900, Phvul.006G172900, Phvul.003G168800, Phvul.005G165600, Phvul.001G068100, Phvul.003G163100, Phvul.002G062600, Phvul.006G135900, Phvul.004G153300,
Phvul.008G058500, Phvul.006G121700, Phvul.002G069600, Phvul.001G101100, Phvul.007G246000, Phvul.004G025700, Phvul.002G242900, Phvul.007G270600, Phvul.008G124100, Phvul.011G067600, Phvul.003G190600, Phvul.007G120400, Phvul.007G205300, Phvul.001G216200, Phvul.006G151100, Phvul.010G120100, Phvul.006G150000, Phvul.006G165100, Phvul.009G063100, Phvul.009G158200, Phvul.006G110400, Phvul.008G089500, Phvul.007G170200, Phvul.003G248500, Phvul.009G161900,
Phvul.002G312800, Phvul.002G035900, Phvul.009G218700, Phvul.002G128400, Phvul.009G020700, Phvul.006G207400, Phvul.006G083000, Phvul.008G200400, Phvul.010G061700, Phvul.007G252200, Phvul.002G057100, Phvul.002G119400
